Pathway: Integrated stress response (ISR) signaling pathway - Kaistella flava (ex Peng et al. 2021)
KEGG pathway kfa04156
Organism: Kaistella flava (ex Peng et al. 2021) (Prokaryotes > Bacteria > Bacteroidota > Kaistella)
The steps and any description are KEGG's general ones. This genome's genes are matched to them by orthology.
Only part of this genome's gene assignments is listed here.
Class: Cellular Processes > Cell growth and death

Genes
  dnaK (Q73A0000_15250): molecular chaperone DnaK [K04043]
  groL (Q73A0000_14045): chaperonin GroEL [K04077; EC 5.6.1.7]
  htpG (Q73A0000_13935): molecular chaperone HtpG [K04079]
